Organism: Glarea lozoyensis 74030. Proteins placed by automatic annotation (unreviewed entries).

Member: deoxyhypusine monooxygenase (EC 1.14.99.29). Genes: LIA1 (M7I_4477, H0EPA6)
  [eIF5A protein]-deoxyhypusine + AH2 + O2 = [eIF5A protein]-hypusine + A + H2O [RHEA:14101]

Pathway: eIF5A hypusination (protein modification) in Glarea lozoyensis 74030.
